Phosphatidylinositol phosphate biosynthesis in Nocardioides euryhalodurans

Class: Phospholipid metabolism. Proteins placed by automatic annotation (unreviewed entries).

Member. Genes: EXE57_03255 (A0A4P7GHX2)
  a CDP-1,2-diacyl-sn-glycerol + 1D-myo-inositol 3-phosphate = a 1,2-diacyl-sn-glycero-3-phospho-(1D-myo-inositol-3-phosphate) + CMP + H(+) [RHEA:60504]
  1,2-di-(9Z-octadecenoyl)-sn-glycero-3-cytidine-5'-diphosphate + 1D-myo-inositol 3-phosphate = 1,2-di-(9Z-octadecenoyl)-sn-glycero-3-phospho-(1D-myo-inositol-3-phosphate) + CMP + H(+) [RHEA:61216]
